fatty acid elongation -- saturated

Organism: Amborella trichopoda
Source: AmborellaCyc enzyme list, placed on PMN pathways by enzyme name (computationally predicted pathway/genome database)

Reactions in order:
1. a 2,3,4-saturated fatty acyl-[acp] + a malonyl-[acp] + H+ => a 3-oxoacyl-[acyl-carrier protein] + CO2 + a soluble [acyl-carrier protein] (EC 2.3.1.179, 2.3.1.41; 3-OXOACYL-ACP-SYNTH-RXN)
   no enzyme is linked to this step in the database
2. a 3-oxoacyl-[acyl-carrier protein] + NADPH + H+ => a (3R)-3-hydroxyacyl-[acyl-carrier protein] + NADP+ (EC 1.1.1.100; 3-OXOACYL-ACP-REDUCT-RXN)
   enzyme: 3-oxoacyl-[ACP] reductase, encoded by V1.0_SCAFFOLD00099.63, V1.0_SCAFFOLD00005.79
3. a (3R)-3-hydroxyacyl-[acyl-carrier protein] => a trans-2-enoyl-[acyl-carrier protein] + H2O (EC 4.2.1.59; 3-HYDROXYDECANOYL-ACP-DEHYDR-RXN)
   enzyme: 3-hydroxyacyl-[acp] dehydratase, encoded by V1.0_SCAFFOLD00010.193
4. a trans-2-enoyl-[acyl-carrier protein] + NADH + H+ => a 2,3,4-saturated fatty acyl-[acp] + NAD+ (EC 1.3.1.9; ENOYL-ACP-REDUCT-NADH-RXN)
   enzyme: 2,3,4-saturated fatty acyl-[acp]:NAD+ oxidoreductase, encoded by V1.0_SCAFFOLD00022.190, V1.0_SCAFFOLD00038.236
5. NADPH + a trans-2-enoyl-[acyl-carrier protein] + H+ => a 2,3,4-saturated fatty acyl-[acp] + NADP+ (EC 1.3.1.10, 1.3.1.104, 1.3.1.39; ENOYL-ACP-REDUCT-NADPH-RXN)
   enzyme: 2,3,4-saturated fatty acyl-[acp] dehydrogenase, encoded by V1.0_SCAFFOLD00085.42, V1.0_SCAFFOLD00023.176, V1.0_SCAFFOLD00023.177, V1.0_SCAFFOLD00023.169, V1.0_SCAFFOLD00023.174
   follows step 3

Genes (10): V1.0_SCAFFOLD00099.63, V1.0_SCAFFOLD00005.79, V1.0_SCAFFOLD00010.193, V1.0_SCAFFOLD00022.190, V1.0_SCAFFOLD00038.236, V1.0_SCAFFOLD00085.42, V1.0_SCAFFOLD00023.176, V1.0_SCAFFOLD00023.177, V1.0_SCAFFOLD00023.169, V1.0_SCAFFOLD00023.174

Identifier: FASYN-ELONG-PWY
Pathway class: Fatty Acid Biosynthesis
Linked pathways: an acetoacetyl-[acp] -> fatty acid biosynthesis initiation I
Evidence in the reference record: experimental

Summary (from the reference record of this pathway):
The existence of this pathway in Arabidopsis is supported by literature evidence. The computational assignments of enzymes and genes to the pathway remain to be validated. Condensing enzymes, KAS I and KAS II are responsible for the elongation steps from C4 to C16, and from C16 to C18, respectively.
